Organism: Chenopodium quinoa
Source: MapMan bin assignment (MapMan store resource 546)

Precursor polypeptide (2):
aur62032798-ra, aur62005808-ra

Receptor (2):
aur62001376-ra, aur62025592-ra

MapMan bin: Phytohormone action > signalling peptides > NCRP (non-cysteine-rich-peptide) category > PSY-peptide activity
Identifier: 11.10.1.13
Parent bin: Phytohormone action > signalling peptides > NCRP (non-cysteine-rich-peptide) category
Child terms with annotated genes: Phytohormone action > signalling peptides > NCRP (non-cysteine-rich-peptide) category > PSY-peptide activity > PSY precursor polypeptide (2); Phytohormone action > signalling peptides > NCRP (non-cysteine-rich-peptide) category > PSY-peptide activity > PSY peptide receptor (PSY-R) (2)
